Thiamine metabolism in Anaerostipes caccae ERR171259
Subsystem of AGORA2 Anaerostipes caccae ERR171259, a genome-scale metabolic model of Anaerostipes caccae ERR171259, version 2.01. It holds 8 reactions and 11 genes.

reaction | equation | compartment | EC | gene rule | PMID
4-amino-5-hydroxymethyl-2-methylpyrimidine synthetase | 5-amino-1-(5-phospho-D-ribosyl)imidazole + H2O => 4-Amino-5-hydroxymethyl-2-methylpyrimidine + glycolaldehyde + 0.5 O2 + phosphate | cytosol | - | ERR171259.contigs.RAST.CDS.444 | -
hydroxymethylpyrimidine kinase (ATP) | 4-Amino-5-hydroxymethyl-2-methylpyrimidine + ATP => 4-Amino-2-methyl-5-phosphomethylpyrimidine + ADP + H+ | cytosol | 2.7.1.49 | ERR171259.contigs.RAST.CDS.2328 | -
phosphomethylpyrimidine kinase | 4-Amino-2-methyl-5-phosphomethylpyrimidine + ATP => 2-Methyl-4-amino-5-hydroxymethylpyrimidine diphosphate + ADP | cytosol | 2.7.4.7 | ERR171259.contigs.RAST.CDS.2328 | -
thiamine-phosphate diphosphorylase | 2-Methyl-4-amino-5-hydroxymethylpyrimidine diphosphate + 4-Methyl-5-(2-phosphoethyl)-thiazole + H+ => Diphosphate + Thiamin monophosphate | cytosol | 2.5.1.3 | ERR171259.contigs.RAST.CDS.2329 | -
4-amino-2-methyl-5-phosphomethylpyrimidine synthetase | 5-amino-1-(5-phospho-D-ribosyl)imidazole + H2O + NAD+ => 4-Amino-2-methyl-5-phosphomethylpyrimidine + 2 Formate + 3 H+ + NADH | cytosol | - | - | -
hydroxyethylthiazole kinase | 4-Methyl-5-(2-hydroxyethyl)-thiazole + ATP => 4-Methyl-5-(2-phosphoethyl)-thiazole + ADP + H+ | cytosol | 2.7.1.50 | ERR171259.contigs.RAST.CDS.2330 | -
thiazole phosphate synthesis | ATP + L-cysteine + 1-deoxy-D-xylulose 5-phosphate + L-tyrosine => 4-Hydroxy-benzyl alcohol + 4-Methyl-5-(2-phosphoethyl)-thiazole + L-alanine + AMP + CO2 + H2O + H+ + Diphosphate | cytosol | - | (ERR171259.contigs.RAST.CDS.2671 or ERR171259.contigs.RAST.CDS.346 or ERR171259.contigs.RAST.CDS.1720) and unknown genes and ERR171259.contigs.RAST.CDS.2807 and ERR171259.contigs.RAST.CDS.2806 and ERR171259.contigs.RAST.CDS.2805 | -
Thiamin Pyrophosphokinase (Ec 2.7.6.2) | ATP + Thiamin => AMP + H+ + Thiamine diphosphate | cytosol | 2.7.6.2 | ERR171259.contigs.RAST.CDS.3178 | -

Genes: ERR171259.contigs.RAST.CDS.444, ERR171259.contigs.RAST.CDS.2330, ERR171259.contigs.RAST.CDS.2328, ERR171259.contigs.RAST.CDS.2671, ERR171259.contigs.RAST.CDS.346, ERR171259.contigs.RAST.CDS.1720, ERR171259.contigs.RAST.CDS.2807, ERR171259.contigs.RAST.CDS.2806, ERR171259.contigs.RAST.CDS.2805, ERR171259.contigs.RAST.CDS.3178, ERR171259.contigs.RAST.CDS.2329